Fatty acid biosynthesis in Desulfobulbus oligotrophicus

Class: Lipid metabolism. Proteins placed by automatic annotation (unreviewed entries).

Member: enoyl-[acyl-carrier-protein] reductase (NADH) (EC 1.3.1.9). Genes: HP555_05640 (A0A7T5VCJ2)
  a 2,3-saturated acyl-[ACP] + NAD(+) = a (2E)-enoyl-[ACP] + NADH + H(+) [RHEA:10240]
Member: beta-ketoacyl-[acyl-carrier-protein] synthase III (EC 2.3.1.180). Genes: fabH (HP555_11975, A0A7T6AR60)
  malonyl-[ACP] + acetyl-CoA + H(+) = 3-oxobutanoyl-[ACP] + CO2 + CoA [RHEA:12080]
Member: 3-oxoacyl-[acyl-carrier-protein] reductase (EC 1.1.1.100). Genes: fabG (HP555_11955, A0A7T5VEQ7)
  a (3R)-hydroxyacyl-[ACP] + NADP(+) = a 3-oxoacyl-[ACP] + NADPH + H(+) [RHEA:17397]
Member: beta-ketoacyl-[acyl-carrier-protein] synthase I (EC 2.3.1.41); beta-ketoacyl-[acyl-carrier-protein] synthase II (EC 2.3.1.179). Genes: fabF (HP555_11945, A0A7T5VEX5)
  a fatty acyl-[ACP] + malonyl-[ACP] + H(+) = a 3-oxoacyl-[ACP] + holo-[ACP] + CO2 [RHEA:22836]
  (9Z)-hexadecenoyl-[ACP] + malonyl-[ACP] + H(+) = 3-oxo-(11Z)-octadecenoyl-[ACP] + holo-[ACP] + CO2 [RHEA:55040]
Other members. Genes: acpP (HP555_11950, A0A7T6ARG7)
